Protein lipoylation via endogenous pathway in Rickettsia philipii str. 364D

Class: Protein modification. Proteins placed by automatic annotation (unreviewed entries).

Sub-pathway: protein N(6)-(lipoyl)lysine from octanoyl-[acyl-carrier-protein]
Step 1 of 2: lipoyl(octanoyl) transferase (EC 2.3.1.181). Genes: lipB (RSA_07490, H6PW55)
  octanoyl-[ACP] + L-lysyl-[protein] = N(6)-octanoyl-L-lysyl-[protein] + holo-[ACP] + H(+) [RHEA:17665]
Step 2 of 2: lipoyl synthase (EC 2.8.1.8). Genes: lipA (RSA_06340, H6PV49)
  [[Fe-S] cluster scaffold protein carrying a second [4Fe-4S](2+) cluster] + N(6)-octanoyl-L-lysyl-[protein] + 2 oxidized [2Fe-2S]-[ferredoxin] + 2 S-adenosyl-L-methionine + 4 H(+) = [[Fe-S] cluster scaffold protein] + N(6)-[(R)-dihydrolipoyl]-L-lysyl-[protein] + 4 Fe(3+) + 2 hydrogen sulfide + 2 5'-deoxyadenosine + 2 L-methionine + 2 reduced [2Fe-2S]-[ferredoxin] [RHEA:16585]
